Pathway: Terpenoid backbone biosynthesis - Yersinia intermedia
KEGG pathway yin00900
Organism: Yersinia intermedia (Prokaryotes > Bacteria > Enterobacteria > Yersinia)
Derived from the reference map by orthology, which does not show that the pathway is active here.
Class: Metabolism > Metabolism of terpenoids and polyketides

Terpenoids, also known as isoprenoids, are a large class of natural products consisting of isoprene (C5) units. There are two biosynthetic pathways, the mevalonate pathway and the non-mevalonate pathway or the MEP/DOXP pathway, for the terpenoid building blocks: isopentenyl diphosphate (IPP) and dimethylallyl diphosphate (DMAPP). The action of prenyltransferases then generates higher-order building blocks: geranyl diphosphate (GPP), farsenyl diphosphate (FPP), and geranylgeranyl diphosphate (GGPP), which are the precursors of monoterpenoids (C10), sesquiterpenoids (C15), and diterpenoids (C20), respectively. Condensation of these building blocks gives rise to the precursors of sterols (C30) and carotenoids (C40). The MEP/DOXP pathway is absent in higher animals and fungi, but in green plants the MEP/DOXP and mevalonate pathways co-exist in separate cellular compartments. The MEP/DOXP pathway, operating in the plastids, is responsible for the formation of essential oil monoterpenes and linalyl acetate, some sesquiterpenes, diterpenes, and carotenoids and phytol. The mevalonate pathway, operating in the cytosol, gives rise to triterpenes, sterols, and most sesquiterpenes.

C5 isoprenoid biosynthesis, non-mevalonate pathway (module M00096, partly present):
1) D-Glyceraldehyde 3-phosphate + Pyruvate <=> 1-Deoxy-D-xylulose 5-phosphate. Pyruvate + D-Glyceraldehyde 3-phosphate <=> 1-Deoxy-D-xylulose 5-phosphate + CO2 (R05636, EC 2.2.1.7). Catalysed by 1-deoxy-D-xylulose-5-phosphate synthase: dxs (CH53_2843).
2) 1-Deoxy-D-xylulose 5-phosphate => 2-C-Methyl-D-erythritol 4-phosphate. 2-C-Methyl-D-erythritol 4-phosphate + NADP+ <=> 1-Deoxy-D-xylulose 5-phosphate + NADPH + H+ (R05688, EC 1.1.1.267). Catalysed by 1-deoxy-D-xylulose-5-phosphate reductoisomerase: dxr (CH53_2724).
3) 2-C-Methyl-D-erythritol 4-phosphate => 4-(Cytidine 5'-diphospho)-2-C-methyl-D-erythritol. 2-C-Methyl-D-erythritol 4-phosphate + CTP <=> 4-(Cytidine 5'-diphospho)-2-C-methyl-D-erythritol + Diphosphate (R05633, EC 2.7.7.60). Catalysed by 2-C-methyl-D-erythritol 4-phosphate cytidylyltransferase: ispD (CH53_930).
4) 4-(Cytidine 5'-diphospho)-2-C-methyl-D-erythritol => 2-Phospho-4-(cytidine 5'-diphospho)-2-C-methyl-D-erythritol. 4-(Cytidine 5'-diphospho)-2-C-methyl-D-erythritol + ATP <=> 2-Phospho-4-(cytidine 5'-diphospho)-2-C-methyl-D-erythritol + ADP (R05634, EC 2.7.1.148). Catalysed by 4-diphosphocytidyl-2-C-methyl-D-erythritol kinase: ispE (CH53_3761).
5) 2-Phospho-4-(cytidine 5'-diphospho)-2-C-methyl-D-erythritol => 2-C-Methyl-D-erythritol 2,4-cyclodiphosphate. 2-Phospho-4-(cytidine 5'-diphospho)-2-C-methyl-D-erythritol <=> 2-C-Methyl-D-erythritol 2,4-cyclodiphosphate + CMP (R05637, EC 4.6.1.12). Catalysed by 2-C-methyl-D-erythritol 2,4-cyclodiphosphate synthase: ispF (CH53_929).
6) 2-C-Methyl-D-erythritol 2,4-cyclodiphosphate => 1-Hydroxy-2-methyl-2-butenyl 4-diphosphate. 2-C-Methyl-D-erythritol 2,4-cyclodiphosphate + 2 Reduced ferredoxin <=> 1-Hydroxy-2-methyl-2-butenyl 4-diphosphate + H2O + 2 Oxidized ferredoxin (R08689, EC 1.17.7.1). Catalysed by (E)-4-hydroxy-3-methylbut-2-enyl-diphosphate synthase: ispG (CH53_629). Alternatively: 1-Hydroxy-2-methyl-2-butenyl 4-diphosphate + H2O + Oxidized flavodoxin <=> 2-C-Methyl-D-erythritol 2,4-cyclodiphosphate + Reduced flavodoxin (R10859, EC 1.17.7.3). Catalysed by (E)-4-hydroxy-3-methylbut-2-enyl-diphosphate synthase: ispG.
7) 1-Hydroxy-2-methyl-2-butenyl 4-diphosphate => Isopentenyl diphosphate. 1-Hydroxy-2-methyl-2-butenyl 4-diphosphate + 2 Reduced ferredoxin + 2 H+ <=> Isopentenyl diphosphate + 2 Oxidized ferredoxin + H2O (R05884, EC 1.17.7.4). Catalysed by 4-hydroxy-3-methylbut-2-en-1-yl diphosphate reductase: ispH (CH53_1068).
8) Isopentenyl diphosphate <=> Dimethylallyl diphosphate. Reaction R01123. No gene is listed for this step.

C10-C20 isoprenoid biosynthesis, bacteria (module M00364, partly present):
1) Dimethylallyl diphosphate + Isopentenyl diphosphate => Geranyl diphosphate. Dimethylallyl diphosphate + Isopentenyl diphosphate <=> Diphosphate + Geranyl diphosphate (R01658, EC 2.5.1.1). Catalysed by farnesyl diphosphate synthase: ispA (CH53_2844).
2) Geranyl diphosphate + Isopentenyl diphosphate => trans,trans-Farnesyl diphosphate. Geranyl diphosphate + Isopentenyl diphosphate <=> Diphosphate + trans,trans-Farnesyl diphosphate (R02003, EC 2.5.1.10). Catalysed by farnesyl diphosphate synthase: ispA.
3) trans,trans-Farnesyl diphosphate + Isopentenyl diphosphate => Geranylgeranyl diphosphate. Reaction R02061. No gene is listed for this step.

Further reactions:
* Acetyl-CoA <=> Acetoacetyl-CoA. 2 Acetyl-CoA <=> CoA + Acetoacetyl-CoA (R00238, EC 2.3.1.9). Catalysed by acetyl-CoA C-acetyltransferase: CH53_2124.
* trans-Anhydromevalonate 5-phosphate => Isopentenyl phosphate. trans-Anhydromevalonate 5-phosphate <=> Isopentenyl phosphate + CO2 (R12895, EC 4.1.1.126). Catalysed by flavin prenyltransferase: CH53_405.
* 1-Hydroxy-2-methyl-2-butenyl 4-diphosphate => Dimethylallyl diphosphate. Dimethylallyl diphosphate + 2 Oxidized ferredoxin + H2O <=> 1-Hydroxy-2-methyl-2-butenyl 4-diphosphate + 2 Reduced ferredoxin + 2 H+ (R08210, EC 1.17.7.4). Catalysed by 4-hydroxy-3-methylbut-2-en-1-yl diphosphate reductase: ispH.
* trans,trans-Farnesyl diphosphate => di-trans,poly-cis-Undecaprenyl diphosphate. trans,trans-Farnesyl diphosphate + 8 Isopentenyl diphosphate <=> di-trans,poly-cis-Undecaprenyl diphosphate + 8 Diphosphate (R06447, EC 2.5.1.31). Catalysed by undecaprenyl diphosphate synthase: uppS (CH53_2725).
* trans,trans-Farnesyl diphosphate => all-trans-Octaprenyl diphosphate. trans,trans-Farnesyl diphosphate + 5 Isopentenyl diphosphate <=> all-trans-Octaprenyl diphosphate + 5 Diphosphate (R09248, EC 2.5.1.90). Catalysed by octaprenyl-diphosphate synthase: ispB (CH53_1298).
